Pathway: Terpenoid backbone biosynthesis - Fusarium falciforme
KEGG pathway ffc00900
Organism: Fusarium falciforme (Eukaryotes > Fungi > Ascomycetes > Sordariomycetes)
Derived from the reference map by orthology, which does not show that the pathway is active here.
Class: Metabolism > Metabolism of terpenoids and polyketides

Terpenoids, also known as isoprenoids, are a large class of natural products consisting of isoprene (C5) units. There are two biosynthetic pathways, the mevalonate pathway and the non-mevalonate pathway or the MEP/DOXP pathway, for the terpenoid building blocks: isopentenyl diphosphate (IPP) and dimethylallyl diphosphate (DMAPP). The action of prenyltransferases then generates higher-order building blocks: geranyl diphosphate (GPP), farsenyl diphosphate (FPP), and geranylgeranyl diphosphate (GGPP), which are the precursors of monoterpenoids (C10), sesquiterpenoids (C15), and diterpenoids (C20), respectively. Condensation of these building blocks gives rise to the precursors of sterols (C30) and carotenoids (C40). The MEP/DOXP pathway is absent in higher animals and fungi, but in green plants the MEP/DOXP and mevalonate pathways co-exist in separate cellular compartments. The MEP/DOXP pathway, operating in the plastids, is responsible for the formation of essential oil monoterpenes and linalyl acetate, some sesquiterpenes, diterpenes, and carotenoids and phytol. The mevalonate pathway, operating in the cytosol, gives rise to triterpenes, sterols, and most sesquiterpenes.

C5 isoprenoid biosynthesis, mevalonate pathway (module M00095, complete in this genome)
1) Acetyl-CoA <=> Acetoacetyl-CoA. 2 Acetyl-CoA <=> CoA + Acetoacetyl-CoA (R00238, EC 2.3.1.9). Catalysed by acetyl-CoA C-acetyltransferase: NCS54_00169700, NCS54_00251100.
2) Acetoacetyl-CoA + Acetyl-CoA => (S)-3-Hydroxy-3-methylglutaryl-CoA. (S)-3-Hydroxy-3-methylglutaryl-CoA + CoA <=> Acetyl-CoA + H2O + Acetoacetyl-CoA (R01978, EC 2.3.3.10). Catalysed by hydroxymethylglutaryl-CoA synthase: NCS54_00304500, NCS54_00950500.
3) (S)-3-Hydroxy-3-methylglutaryl-CoA => (R)-Mevalonate. Reaction R02082. No gene is listed for this step.
4) (R)-Mevalonate => (R)-5-Phosphomevalonate. ATP + (R)-Mevalonate <=> ADP + (R)-5-Phosphomevalonate (R02245, EC 2.7.1.36). Catalysed by mevalonate kinase: NCS54_01178300.
5) (R)-5-Phosphomevalonate => (R)-5-Diphosphomevalonate. ATP + (R)-5-Phosphomevalonate <=> ADP + (R)-5-Diphosphomevalonate (R03245, EC 2.7.4.2). Catalysed by phosphomevalonate kinase: NCS54_00258400.
6) (R)-5-Diphosphomevalonate => Isopentenyl diphosphate. ATP + (R)-5-Diphosphomevalonate <=> ADP + Orthophosphate + Isopentenyl diphosphate + CO2 (R01121, EC 4.1.1.33). Catalysed by diphosphomevalonate decarboxylase: NCS54_01238600.
7) Isopentenyl diphosphate <=> Dimethylallyl diphosphate (R01123, EC 5.3.3.2). Catalysed by isopentenyl-diphosphate Delta-isomerase: NCS54_00256200.

C10-C20 isoprenoid biosynthesis, non-plant eukaryotes (module M00367, complete in this genome)
1) Dimethylallyl diphosphate + Isopentenyl diphosphate => Geranyl diphosphate. Dimethylallyl diphosphate + Isopentenyl diphosphate <=> Diphosphate + Geranyl diphosphate (R01658, EC 2.5.1.1). Catalysed by farnesyl diphosphate synthase: NCS54_01149900; geranylgeranyl diphosphate synthase, type III: NCS54_00710300.
2) Geranyl diphosphate + Isopentenyl diphosphate => trans,trans-Farnesyl diphosphate. Geranyl diphosphate + Isopentenyl diphosphate <=> Diphosphate + trans,trans-Farnesyl diphosphate (R02003, EC 2.5.1.10). Catalysed by farnesyl diphosphate synthase: NCS54_01149900; geranylgeranyl diphosphate synthase, type III: NCS54_00710300.
3) trans,trans-Farnesyl diphosphate + Isopentenyl diphosphate => Geranylgeranyl diphosphate. trans,trans-Farnesyl diphosphate + Isopentenyl diphosphate <=> Diphosphate + Geranylgeranyl diphosphate (R02061, EC 2.5.1.29). Catalysed by geranylgeranyl diphosphate synthase, type III: NCS54_00710300.

Further reactions
trans-Anhydromevalonate 5-phosphate => Isopentenyl phosphate. trans-Anhydromevalonate 5-phosphate <=> Isopentenyl phosphate + CO2 (R12895, EC 4.1.1.126). Catalysed by flavin prenyltransferase: NCS54_00354600, NCS54_00475500, NCS54_00783700, NCS54_01378500.
trans,trans-Farnesyl diphosphate => ditrans,polycis-Polyprenyl diphosphate. trans,trans-Farnesyl diphosphate + n Isopentenyl diphosphate <=> ditrans,polycis-Polyprenyl diphosphate + n Diphosphate (R05556, EC 2.5.1.87). Catalysed by dehydrodolichyl diphosphate syntase complex subunit NUS1: NCS54_00061100.
trans,trans-Farnesyl diphosphate => all-trans-Hexaprenyl diphosphate. trans,trans-Farnesyl diphosphate + 3 Isopentenyl diphosphate <=> all-trans-Hexaprenyl diphosphate + 3 Diphosphate (R09245, EC 2.5.1.83). Catalysed by hexaprenyl diphosphate synthase: NCS54_00645700.
trans,trans-Farnesyl diphosphate => S-Farnesyl protein. trans,trans-Farnesyl diphosphate + Protein-cysteine <=> S-Farnesyl protein + Diphosphate (R09844, EC 2.5.1.58). Catalysed by protein farnesyltransferase subunit beta: NCS54_00394600; protein farnesyltransferase/geranylgeranyltransferase type-1 subunit alpha: NCS54_01178200.
S-Farnesyl protein => Protein C-terminal S-farnesyl-L-cysteine. S-Farnesyl protein + H2O <=> Protein C-terminal S-farnesyl-L-cysteine + Peptide (R09845, EC 3.4.24.84). Catalysed by STE24 endopeptidase: NCS54_01176900; intramembrane prenyl-peptidase: NCS54_00848400.
Protein C-terminal S-farnesyl-L-cysteine => Protein C-terminal S-farnesyl-L-cysteine methyl ester. S-Adenosyl-L-methionine + Protein C-terminal S-farnesyl-L-cysteine <=> S-Adenosyl-L-homocysteine + Protein C-terminal S-farnesyl-L-cysteine methyl ester (R04496, EC 2.1.1.100). Catalysed by protein-S-isoprenylcysteine O-methyltransferase: NCS54_00596000.
Farnesylcysteine => 2-trans,6-trans-Farnesal. Farnesylcysteine + Oxygen + H2O <=> 2-trans,6-trans-Farnesal + L-Cysteine + Hydrogen peroxide (R09562, EC 1.8.3.5, 1.8.3.6). Catalysed by prenylcysteine oxidase / farnesylcysteine lyase: NCS54_00540700.
Geranylgeranyl diphosphate => all-trans-Hexaprenyl diphosphate. Geranylgeranyl diphosphate + 2 Isopentenyl diphosphate <=> all-trans-Hexaprenyl diphosphate + 2 Diphosphate (R09246, EC 2.5.1.82). Catalysed by hexaprenyl diphosphate synthase: NCS54_00645700.

Other genes on the map
NCS54_01220000: 3-hydroxy-3-methylglutaryl coenzyme

Modules complete in this genome
C10-C20 isoprenoid biosynthesis, non-plant eukaryotes (M00367)
C5 isoprenoid biosynthesis, mevalonate pathway (M00095)
